Bacterial secretion system - Pseudolactococcus carnosus
KEGG pathway lcar03070
Organism: Pseudolactococcus carnosus (Prokaryotes > Bacteria > Bacilli > Pseudolactococcus)
Projected from a reference pathway through KEGG orthologs, so not all of it need apply to this organism.
Class: Environmental Information Processing > Membrane transport

[Genes]
- BHS00_09445: preprotein translocase subunit SecE [K03073]
- BHS00_03365: preprotein translocase subunit SecG [K03075]
- BHS00_09320: preprotein translocase subunit SecY [K03076]
- BHS00_10360: preprotein translocase subunit YajC [K03210]
- BHS00_07660: membrane protein insertase YidC [K03217]
- BHS00_09050: hypothetical protein [K03217]
- BHS00_01295: preprotein translocase subunit SecA [K03070; EC 7.4.2.8]
- BHS00_03250: signal recognition particle-docking protein FtsY [K03110]
- BHS00_05215: signal recognition particle protein [K03106; EC 3.6.5.4]
